Pathway: Chloroalkane and chloroalkene degradation - Paracoccus kondratievae
KEGG pathway pkd00625
Organism: Paracoccus kondratievae (Prokaryotes > Bacteria > Alphaproteobacteria > Paracoccus)
Derived from the reference map by orthology, which does not show that the pathway is active here.
Class: Metabolism > Xenobiotics biodegradation and metabolism

Reactions:
- Formaldehyde => Formate. Formaldehyde + NAD+ + H2O <=> Formate + NADH + H+ (R00604, EC 1.2.1.46). Catalysed by glutathione-independent formaldehyde dehydrogenase: fdhA (F8A10_11520).
- 2-Chloroethanol => Chloroacetaldehyde. 2-Chloroethanol + 2 Ferricytochrome c <=> Chloroacetaldehyde + 2 Ferrocytochrome c + 2 H+ (R05285, EC 1.1.2.8). Catalysed by alcohol dehydrogenase (cytochrome c): F8A10_13455.
- Chloroacetaldehyde => Chloroacetic acid. Chloroacetaldehyde + NAD+ + H2O <=> Chloroacetic acid + NADH + H+ (R05286, EC 1.2.1.3). Catalysed by aldehyde dehydrogenase (NAD+): F8A10_05525, F8A10_07920, F8A10_11010.
- Chloroacetic acid => Glycolate. Chloroacetic acid + H2O <=> Glycolate + Hydrochloric acid (R05287, EC 3.8.1.2). Catalysed by 2-haloacid dehalogenase: F8A10_00395.
- trans-3-Chloro-2-propene-1-ol => trans-3-Chloroallyl aldehyde. trans-3-Chloro-2-propene-1-ol + NAD+ <=> trans-3-Chloroallyl aldehyde + NADH + H+ (R05233, EC 1.1.1.1). Catalysed by S-(hydroxymethyl)glutathione dehydrogenase / alcohol dehydrogenase: F8A10_00215.
- trans-3-Chloroallyl aldehyde => trans-3-Chloroacrylic acid. trans-3-Chloroallyl aldehyde + H2O <=> trans-3-Chloroacrylic acid + 2 H+ (R05237, EC 1.2.1.3). Catalysed by aldehyde dehydrogenase (NAD+): F8A10_05525, F8A10_07920, F8A10_11010.
- cis-3-Chloro-2-propene-1-ol => cis-3-Chloroallyl aldehyde. cis-3-Chloro-2-propene-1-ol + NAD+ <=> cis-3-Chloroallyl aldehyde + NADH + H+ (R05234, EC 1.1.1.1). Catalysed by S-(hydroxymethyl)glutathione dehydrogenase / alcohol dehydrogenase: F8A10_00215.
- cis-3-Chloroallyl aldehyde => cis-3-Chloroacrylic acid. cis-3-Chloroallyl aldehyde + H2O <=> cis-3-Chloroacrylic acid + 2 H+ (R05238, EC 1.2.1.3). Catalysed by aldehyde dehydrogenase (NAD+): F8A10_05525, F8A10_07920, F8A10_11010.
